Cofactor and Prosthetic Group Biosynthesis in Sphingobium lactosutens DS20
Subsystem of EMBL GEMs Sphingobium lactosutens DS20, a genome-scale metabolic model of Sphingobium lactosutens DS20. It holds 126 reactions and 105 genes.
The model file names no subsystems; reactions are grouped by the subsystem or pathway that their identifiers have in BiGG, VMH, KEGG or MetaCyc, so a group may be only a fragment of its pathway.

1. 4-amino-4-deoxychorismate synthase, EC 2.6.1.85
   Chorismate + L-Glutamine -> 4-amino-4-deoxychorismate + L-Glutamate  (cytosol)
   Genes: WP_021225314.1

2. 4-aminobenzoate synthase, EC 4.1.3.38
   4-amino-4-deoxychorismate -> 4-Aminobenzoate + H+ + Pyruvate  (cytosol)
   Genes: WP_021225314.1 or WP_021226352.1

3. Dihydropteroate synthase, EC 2.5.1.15
   4-Aminobenzoate + 6-hydroxymethyl-dihydropterin pyrophosphate -> Dihydropteroate + Diphosphate  (cytosol)
   Genes: WP_021225560.1

4. Dihydrofolate synthase, EC 6.3.2.17
   ATP + Dihydropteroate + L-Glutamate -> ADP + 7,8-Dihydrofolate + H+ + Phosphate  (cytosol)
   Genes: WP_021225022.1

5. Dihydrofolate reductase, EC 1.5.1.3
   7,8-Dihydrofolate + H+ + NADPH <-> NADP+ + 5,6,7,8-Tetrahydrofolate  (cytosol)
   Genes: WP_021224562.1 or WP_021225531.1

6. 1-deoxy-D-xylulose 5-phosphate synthase, EC 2.2.1.7
   Glyceraldehyde 3-phosphate + H+ + Pyruvate -> CO2 + 1-deoxy-D-xylulose 5-phosphate  (cytosol)

7. 1-deoxy-D-xylulose reductoisomerase, EC 1.1.1.267
   1-deoxy-D-xylulose 5-phosphate + H+ + NADPH -> 2-C-methyl-D-erythritol 4-phosphate + NADP+  (cytosol)
   Genes: WP_021225280.1

8. 2-C-methyl-D-erythritol 4-phosphate cytidylyltransferase, EC 2.7.7.60
   2-C-methyl-D-erythritol 4-phosphate + CTP + H+ -> 4-(cytidine 5'-diphospho)-2-C-methyl-D-erythritol + Diphosphate  (cytosol)
   Genes: WP_031297974.1

9. 4-(cytidine 5'-diphospho)-2-C-methyl-D-erythritol kinase, EC 2.7.1.148
   4-(cytidine 5'-diphospho)-2-C-methyl-D-erythritol + ATP -> 2-phospho-4-(cytidine 5'-diphospho)-2-C-methyl-D-erythritol + ADP + H+  (cytosol)
   Genes: WP_021228084.1

10. 2-C-methyl-D-erythritol 2,4-cyclodiphosphate synthase, EC 4.6.1.12
   2-phospho-4-(cytidine 5'-diphospho)-2-C-methyl-D-erythritol -> 2-C-methyl-D-erythritol 2,4-cyclodiphosphate + CMP  (cytosol)
   Genes: WP_031297974.1

11. 2C-methyl-D-erythritol 2,4 cyclodiphosphate dehydratase
   2-C-methyl-D-erythritol 2,4-cyclodiphosphate + NADH -> 1-hydroxy-2-methyl-2-(E)-butenyl 4-diphosphate + H2O + NAD+  (cytosol)
   Genes: WP_021226708.1

12. 1-hydroxy-2-methyl-2-(E)-butenyl 4-diphosphate reductase (dmpp), EC 1.17.1.2
   H+ + 1-hydroxy-2-methyl-2-(E)-butenyl 4-diphosphate + NADH -> Dimethylallyl diphosphate + H2O + NAD+  (cytosol)
   Genes: WP_021225009.1 or WP_021225264.1

13. Dimethylallyltranstransferase, EC 2.5.1.1
   Dimethylallyl diphosphate + Isopentenyl diphosphate -> Geranyl diphosphate + Diphosphate  (cytosol)
   Genes: WP_021225437.1 or WP_031298543.1

14. Geranyltranstransferase, EC 2.5.1.10
   Geranyl diphosphate + Isopentenyl diphosphate -> Farnesyl diphosphate + Diphosphate  (cytosol)
   Genes: WP_021225437.1 or WP_021226494.1 or WP_031298543.1

15. Heme O synthase, EC 2.5.1.-
   Farnesyl diphosphate + H2O + Protoheme -> Heme O + Diphosphate  (cytosol)
   Genes: WP_021226572.1

16. Octaprenyl pyrophosphate synthase, EC 2.5.1.90
   Farnesyl diphosphate + 5 Isopentenyl diphosphate -> All-trans-Octaprenyl diphosphate + 5 Diphosphate  (cytosol)
   Genes: WP_031298543.1

17. 1,4-dihydroxy-2-naphthoate octaprenyltransferase
   1,4-Dihydroxy-2-naphthoate + All-trans-Octaprenyl diphosphate -> 2-Demethylmenaquinone 8 + CO2 + H+ + Diphosphate  (cytosol)

18. S-adenosylmethione:2-demethylmenaquinone methyltransferase
   2-Demethylmenaquinone 8 + S-Adenosyl-L-methionine -> S-Adenosyl-L-homocysteine + H+ + Menaquinone 8  (cytosol)
   Genes: WP_031299301.1

19. L-aspartate oxidase
   L-Aspartate + Menaquinone 8 -> H+ + Iminoaspartate + Menaquinol 8  (cytosol)
   Genes: WP_021225939.1

20. Quinolinate synthase, EC 2.5.1.72
   Dihydroxyacetone phosphate + Iminoaspartate -> 2 H2O + Phosphate + Quinolinate  (cytosol)
   Genes: WP_021227112.1

21. Nicotinate-nucleotide diphosphorylase (carboxylating), EC 2.4.2.19
   2 H+ + 5-Phospho-alpha-D-ribose 1-diphosphate + Quinolinate -> CO2 + Nicotinate D-ribonucleotide + Diphosphate  (cytosol)
   Genes: WP_021227114.1 or WP_021228432.1

22. Undecaprenyl diphosphate synthase, EC 2.5.1, 2.5.1.31, 2.5.1.
   Farnesyl diphosphate + 8 Isopentenyl diphosphate -> 8 Diphosphate + Undecaprenyl diphosphate  (cytosol)
   Genes: WP_021225278.1

23. 1-hydroxy-2-methyl-2-(E)-butenyl 4-diphosphate reductase (ipdp), EC 1.17.1.2
   H+ + 1-hydroxy-2-methyl-2-(E)-butenyl 4-diphosphate + NADH -> H2O + Isopentenyl diphosphate + NAD+  (cytosol)
   Genes: WP_021225009.1 or WP_021225264.1

24. Pyridoxine 5'-phosphate synthase
   1-deoxy-D-xylulose 5-phosphate + NAD+ + O-Phospho-4-hydroxy-L-threonine -> CO2 + H+ + 2 H2O + NADH + Pyridoxine 5'-phosphate + Phosphate  (cytosol)

25. Pyridoxine 5'-phosphate oxidase, EC 1.4.3.5
   O2 + Pyridoxine 5'-phosphate -> Hydrogen peroxide + Pyridoxal 5'-phosphate  (cytosol)
   Genes: WP_021226538.1

26. D-alanine transaminase
   D-Alanine + Pyridoxal 5'-phosphate -> Pyridoxamine 5'-phosphate + Pyruvate  (cytosol)
   Genes: WP_021228255.1

27. Pyridoxamine 5'-phosphate oxidase, EC 1.4.3.5
   H2O + O2 + Pyridoxamine 5'-phosphate -> Hydrogen peroxide + Ammonium + Pyridoxal 5'-phosphate  (cytosol)
   Genes: WP_021226538.1

28. Alanine transaminase
   L-Alanine + Pyridoxal 5'-phosphate -> Pyridoxamine 5'-phosphate + Pyruvate  (cytosol)
   Genes: WP_021228255.1

29. Thiazole phosphate synthesis
   ATP + L-Cysteine + 1-deoxy-D-xylulose 5-phosphate + L-Tyrosine -> 4-Methyl-5-(2-phosphoethyl)-thiazole + L-Alanine + AMP + CO2 + H+ + H2O + Diphosphate + 4-Hydroxy-benzyl alcohol  (cytosol)
   Genes: WP_021226266.1

30. Thiamine-phosphate diphosphorylase, EC 2.5.1.3
   2-Methyl-4-amino-5-hydroxymethylpyrimidine diphosphate + 4-Methyl-5-(2-phosphoethyl)-thiazole + H+ -> Diphosphate + Thiamin monophosphate  (cytosol)
   Genes: WP_021225567.1

31. Thiamine-phosphate kinase, EC 2.7.4.16
   ATP + Thiamin monophosphate -> ADP + Thiamine diphosphate  (cytosol)
   Genes: WP_021226266.1

32. Thiazole phosphate synthesis
   ATP + Dehydroglycine + 1-deoxy-D-xylulose 5-phosphate + H+ + IscS with bound sulfur + NADPH -> 4-Methyl-5-(2-phosphoethyl)-thiazole + AMP + CO2 + 2 H2O + IscS sulfur acceptor protein + NADP+ + Diphosphate  (cytosol)

33. ISC Cysteine desulfuration
   L-Cysteine + IscS sulfur acceptor protein -> L-Alanine + IscS with bound sulfur  (cytosol)
   Genes: WP_021224294.1 or WP_021228243.1

34. MoaD sulfuration (nadh, assumed)
   IscS with bound sulfur + MoaD Protein with bound AMP + NADH -> AMP + IscS sulfur acceptor protein + MoaD Protein with thiocarboxylate + NAD+  (cytosol)
   Genes: WP_021224294.1 and WP_031297378.1

35. Molybdopterin synthase
   Cyclic pyranopterin monophosphate + Cu2+ + 2 MoaD Protein with thiocarboxylate -> 5 H+ + 2 MoaD Protein with carboxylate + Molybdopterin  (cytosol)
   Genes: WP_021224581.1 and WP_031297378.1

36. Molybdopterin synthase sulfurylase
   ATP + H+ + MoaD Protein with carboxylate -> MoaD Protein with bound AMP + Diphosphate  (cytosol)

37. Molybdopterin adenylyltransferase, EC 2.7.7.75
   ATP + H+ + Molybdopterin -> Adenylated molybdopterin + Diphosphate  (cytosol)
   Genes: WP_021228089.1

38. Bis-molybdenum cofactor synthase
   Molybdenum cofactor + Adenylated molybdopterin -> AMP + Bis-molybdenum cofactor + Cu2+  (cytosol)
   Genes: WP_009824064.1 or WP_021225767.1

39. Bis-molybdopterin guanine dinucleotide synthase (single GDP)
   Bis-molybdenum cofactor + GTP + H+ -> Bis-molybdopterin mono-guanine dinucleotide + Diphosphate  (cytosol)
   Genes: WP_021227131.1

40. Bis-molybdopterin guanine dinucleotide synthase
   Bis-molybdopterin mono-guanine dinucleotide + GTP + H+ -> Bis-molybdopterin guanine dinucleotide + Diphosphate  (cytosol)
   Genes: WP_021227131.1

41. Molybdenum cofactor synthase
   2 H+ + Molybdate + Adenylated molybdopterin -> AMP + Cu2+ + H2O + Molybdenum cofactor  (cytosol)
   Genes: WP_009824064.1 or WP_021225767.1

42. Gamma-glutamylcysteine synthetase, EC 6.3.2.2
   ATP + L-Cysteine + L-Glutamate -> ADP + Gamma-L-Glutamyl-L-cysteine + H+ + Phosphate  (cytosol)

43. Glutathione synthetase, EC 6.3.2.3
   ATP + Gamma-L-Glutamyl-L-cysteine + Glycine -> ADP + Reduced glutathione + H+ + Phosphate  (cytosol)
   Genes: WP_021228817.1

44. Formaldehyde glutathione ligase (spontaneous), EC 4.4.1.22
   Formaldehyde + Reduced glutathione <-> Hydroxymethylglutathione  (cytosol)
   Genes: none (spontaneous)

45. Formaldehyde dehydrogenase, EC 1.1.1, 1.1.1.284
   Hydroxymethylglutathione + NAD+ <-> S-Formylglutathione + H+ + NADH  (cytosol)
   Genes: WP_021227333.1 or WP_021228177.1

46. S-Formylglutathione hydralase, EC 3.1.2.12
   S-Formylglutathione + H2O -> Formate + Reduced glutathione + H+  (cytosol)
   Genes: WP_021227334.1 or WP_021228180.1

47. Glutathione oxidoreductase, EC 1.8.1.7
   Oxidized glutathione + H+ + NADPH <-> 2 Reduced glutathione + NADP+  (cytosol)
   Genes: WP_008568724.1 or WP_016744716.1

48. Glutamyl-tRNA synthetase, EC 6.1.1.24
   ATP + L-Glutamate + TRNA (Glu) -> AMP + L-Glutamyl-tRNA(Glu) + Diphosphate  (cytosol)
   Genes: WP_021227674.1 or WP_031297965.1

49. Glutamyl-tRNA reductase, EC 1.2.1.70
   L-Glutamyl-tRNA(Glu) + H+ + NADPH -> L-Glutamate 1-semialdehyde + NADP+ + TRNA (Glu)  (cytosol)

50. Glutamate-1-semialdehyde aminotransferase, EC 5.4.3.8
   L-Glutamate 1-semialdehyde <-> 5-Amino-4-oxopentanoate  (cytosol)

51. Porphobilinogen synthase, EC 4.2.1.24
   2 5-Amino-4-oxopentanoate -> H+ + 2 H2O + Porphobilinogen  (cytosol)
   Genes: WP_031297464.1

52. Hydroxymethylbilane synthase, EC 4.3.1.8
   H2O + 4 Porphobilinogen -> Hydroxymethylbilane + 4 Ammonium  (cytosol)
   Genes: WP_021226217.1

53. Uroporphyrinogen-III synthase, EC 4.2.1.75
   Hydroxymethylbilane -> H2O + Uroporphyrinogen III  (cytosol)
   Genes: WP_031298482.1

54. Uroporphyrinogen methyltransferase, EC 2.1.1.107
   2 S-Adenosyl-L-methionine + Uroporphyrinogen III -> 2 S-Adenosyl-L-homocysteine + Dihydrosirohydrochlorin + H+  (cytosol)
   Genes: WP_021226994.1 or WP_021228819.1 or WP_031298482.1

55. Sirohydrochlorin dehydrogenase (NAD), EC 1.3.1.76
   Dihydrosirohydrochlorin + NAD+ -> H+ + NADH + Sirohydrochlorin  (cytosol)
   Genes: WP_021228819.1 or WP_031298482.1

56. Sirohydrochlorin ferrochelatase, EC 4.99.1.4
   Fe2+ + Sirohydrochlorin -> 3 H+ + Siroheme  (cytosol)
   Genes: WP_021228819.1 or WP_031298482.1

57. SHCHD3
   Dihydrosirohydrochlorin + NAD+ -> H+ + NADH + Sirohydrochlorin 2  (cytosol)
   Genes: WP_021228819.1

58. Uroporphyrinogen decarboxylase (uroporphyrinogen III), EC 4.1.1.37
   4 H+ + Uroporphyrinogen III -> 4 CO2 + Coproporphyrinogen III  (cytosol)
   Genes: WP_021226714.1

59. Coproporphyrinogen oxidase (O2 required), EC 1.3.3.3
   Coproporphyrinogen III + 2 H+ + O2 -> 2 CO2 + 2 H2O + Protoporphyrinogen IX  (cytosol)
   Genes: WP_021228752.1 or WP_031298276.1

60. Protoporphyrinogen oxidase (aerobic), EC 1.3.3.4
   1.5 O2 + Protoporphyrinogen IX -> 3 H2O + Protoporphyrin  (cytosol)
   Genes: WP_009823316.1 or WP_031298410.1

61. Ferrochelatase, EC 4.99.1.1
   Fe2+ + Protoporphyrin -> 2 H+ + Protoheme  (cytosol)
   Genes: WP_021226305.1

62. Oxygen Independent coproporphyrinogen-III oxidase, EC 1.3.99.22
   2 S-Adenosyl-L-methionine + Coproporphyrinogen III -> 2 CO2 + 2 5'-Deoxyadenosine + 2 L-Methionine + Protoporphyrinogen IX  (cytosol)
   Genes: WP_021227594.1 or WP_031298276.1 or WP_031298598.1

63. 5'-deoxyadenosine nuclosidase
   5'-Deoxyadenosine + H2O -> 5'-deoxyribose + Adenine  (cytosol)
   Genes: WP_021228746.1

64. O-Phospho-4-hydroxy-L-threonine:2-oxoglutarate aminotransferase, EC 2.6.1.52
   L-Glutamate + 2-Oxo-3-hydroxy-4-phosphobutanoate <-> 2-Oxoglutarate + O-Phospho-4-hydroxy-L-threonine  (cytosol)

65. 4-Hydroxy-L-threonine synthase, EC 4.2.3.1
   H2O + O-Phospho-4-hydroxy-L-threonine -> 4-Hydroxy-L-threonine + Phosphate  (cytosol)
   Genes: WP_021226568.1

66. 4-Hydroxy-L-threonine kinase, EC 2.7.1
   4-Hydroxy-L-threonine + ATP -> ADP + H+ + O-Phospho-4-hydroxy-L-threonine  (cytosol)

67. S-adenosylmethione:2-demthylmenaquinole methyltransferase (menaquinone 8), EC 2.1.1.163
   2-Demethylmenaquinol 8 + S-Adenosyl-L-methionine -> S-Adenosyl-L-homocysteine + H+ + Menaquinol 8  (cytosol)
   Genes: WP_031299301.1

68. 4-amino-2-methyl-5-phosphomethylpyrimidine synthetase
   5-amino-1-(5-phospho-D-ribosyl)imidazole + H2O -> 4-Amino-2-methyl-5-phosphomethylpyrimidine + 2 Formate + 4 H+  (cytosol)
   Genes: WP_021226607.1

69. Phosphomethylpyrimidine kinase, EC 2.7.4.7
   4-Amino-2-methyl-5-phosphomethylpyrimidine + ATP -> 2-Methyl-4-amino-5-hydroxymethylpyrimidine diphosphate + ADP  (cytosol)
   Genes: WP_021225567.1

70. 4-amino-2-methyl-5-phosphomethylpyrimidine synthetase
   5-amino-1-(5-phospho-D-ribosyl)imidazole + H2O + NAD+ -> 4-Amino-2-methyl-5-phosphomethylpyrimidine + 2 Formate + 3 H+ + NADH  (cytosol)
   Genes: WP_021226607.1

71. L-aspartate oxidase
   L-Aspartate + Ubiquinone-8 -> H+ + Iminoaspartate + Ubiquinol-8  (cytosol)
   Genes: WP_021225939.1

72. L-aspartate oxidase, EC 1.5.99
   L-Aspartate + Fumarate -> H+ + Iminoaspartate + Succinate  (cytosol)
   Genes: WP_021225939.1

73. L-aspartate oxidase, EC 1.4.3.16
   L-Aspartate + O2 -> H+ + Hydrogen peroxide + Iminoaspartate  (cytosol)
   Genes: WP_021225939.1

74. Biotin synthase (ala-L producing)
   L-Cysteine + Dethiobiotin -> L-Alanine + Biotin + 2 H+  (cytosol)
   Genes: WP_021225825.1

75. Biotin synthase, EC 2.8.1.6
   Dethiobiotin + 2 Sulfur <-> Biotin + Hydrogen sulfide  (cytosol)

76. Biotin synthase, EC 2.8.1.6
   S-Adenosyl-L-methionine + Dethiobiotin + Sulfur -> Biotin + 5'-Deoxyadenosine + H+ + L-Methionine  (cytosol)
   Genes: WP_021225825.1

77. Cyclic pyranopterin monophosphate synthase, EC 4.1.99.18
   GTP + H2O -> Cyclic pyranopterin monophosphate + Diphosphate  (cytosol)

78. 3,4-Dihydroxy-2-butanone-4-phosphate synthase, EC 4.1.99.12
   D-Ribulose 5-phosphate -> 3,4-dihydroxy-2-butanone 4-phosphate + Formate + H+  (cytosol)
   Genes: WP_021226250.1 or WP_021226702.1 or WP_084514925.1

79. Riboflavin synthase, EC 2.5.1.78
   4-(1-D-Ribitylamino)-5-aminouracil + 3,4-dihydroxy-2-butanone 4-phosphate -> 6,7-Dimethyl-8-(1-D-ribityl)lumazine + 2 H2O + Phosphate  (cytosol)
   Genes: WP_021226249.1

80. Riboflavin synthase, EC 2.5.1.9
   2 6,7-Dimethyl-8-(1-D-ribityl)lumazine -> 4-(1-D-Ribitylamino)-5-aminouracil + Riboflavin  (cytosol)
   Genes: WP_021226249.1 or WP_021226251.1

81. Riboflavin kinase, EC 2.7.1.26
   ATP + Riboflavin -> ADP + FMN + H+  (cytosol)
   Genes: WP_021224563.1 or WP_040603917.1

82. FMN adenylyltransferase, EC 2.7.7.2
   ATP + FMN + H+ -> FAD + Diphosphate  (cytosol)
   Genes: WP_021224563.1

83. FMN reductase, EC 1.5.1.42
   FMN + H+ + NADH -> Reduced FMN + NAD+  (cytosol)
   Genes: WP_021226248.1 or WP_021228441.1

84. FMN reductase, EC 1.5.1.39
   FMN + H+ + NADPH -> Reduced FMN + NADP+  (cytosol)
   Genes: WP_021228441.1

85. 1,4-dihydroxy-2-napthoyl-CoA synthase
   H+ + O-Succinylbenzoyl-CoA -> 1,4-dihydroxy-2-napthoyl-CoA + H2O  (cytosol)

86. 1,4-dihydroxy-2-napthoyl-CoA thioesterase
   1,4-dihydroxy-2-napthoyl-CoA + H2O -> CoA + 1,4-Dihydroxy-2-naphthoate + H+  (cytosol)
   Genes: WP_021226428.1

87. Erythrose 4-phosphate dehydrogenase, EC 1.2.1.72
   D-Erythrose 4-phosphate + H2O + NAD+ <-> 4-Phospho-D-erythronate + 2 H+ + NADH  (cytosol)
   Genes: WP_021225727.1

88. Erythronate 4-phosphate (4per) dehydrogenase, EC 1.1.1.290
   4-Phospho-D-erythronate + NAD+ <-> H+ + NADH + 2-Oxo-3-hydroxy-4-phosphobutanoate  (cytosol)

89. GDP diphosphokinase, EC 2.7.6.5
   ATP + GDP -> AMP + H+ + Guanosine 3',5'-bis(diphosphate)  (cytosol)
   Genes: WP_021228809.1

90. Guanosine-3',5'-bis(diphosphate) 3'-diphosphatase, EC 3.1.7.2
   H2O + Guanosine 3',5'-bis(diphosphate) -> GDP + Diphosphate  (cytosol)
   Genes: WP_021228809.1

91. Glutathione hydralase (periplasmic), EC 3.4.19, 3.4.19.13
   Reduced glutathione + H2O -> Cys-Gly + L-Glutamate  (periplasm)
   Genes: WP_021227263.1

92. GTP cyclohydrolase I, EC 3.5.4.16
   GTP + H2O -> 2-Amino-4-hydroxy-6-(erythro-1,2,3-trihydroxypropyl)dihydropteridine triphosphate + Formate + H+  (cytosol)
   Genes: WP_021225530.1 or WP_021226656.1

93. Dihydroneopterin triphosphate pyrophosphatase, EC 3.6.1.67
   2-Amino-4-hydroxy-6-(erythro-1,2,3-trihydroxypropyl)dihydropteridine triphosphate + H2O -> Dihydroneopterin monophosphate + H+ + Diphosphate  (cytosol)
   Genes: WP_004212886.1 or WP_021226487.1 or WP_021227174.1 or WP_021227579.1 or WP_031297927.1

94. Dihydroneopterin monophosphate dephosphorylase, EC 3.6.1.-
   Dihydroneopterin monophosphate + H2O -> Dihydroneopterin + Phosphate  (cytosol)
   Genes: WP_004212886.1 or WP_021226487.1 or WP_021227174.1 or WP_021227579.1 or WP_031297927.1

95. Dihydroneopterin aldolase reversible, EC 4.1.2.25
   Dihydroneopterin <-> 6-hydroxymethyl dihydropterin + Glycolaldehyde  (cytosol)
   Genes: WP_021225378.1

96. 6-hydroxymethyl-dihydropterin pyrophosphokinase, EC 2.7.6.3
   6-hydroxymethyl dihydropterin + ATP -> 6-hydroxymethyl-dihydropterin pyrophosphate + AMP + H+  (cytosol)
   Genes: WP_021225516.1

97. GTP cyclohydrolase II (25drapp), EC 3.5.4.25
   GTP + 3 H2O -> 2,5-Diamino-6-(ribosylamino)-4-(3H)-pyrimidinone 5'-phosphate + Formate + 2 H+ + Diphosphate  (cytosol)
   Genes: WP_021226250.1 or WP_021226702.1

98. Diaminohydroxyphosphoribosylaminopryrimidine deaminase (25drapp), EC 3.5.4.26
   2,5-Diamino-6-(ribosylamino)-4-(3H)-pyrimidinone 5'-phosphate + H+ + H2O -> 5-Amino-6-(5'-phosphoribosylamino)uracil + Ammonium  (cytosol)
   Genes: WP_021226252.1

99. 5-amino-6-(5-phosphoribosylamino)uracil reductase, EC 1.1.1.193
   5-Amino-6-(5'-phosphoribosylamino)uracil + H+ + NADPH -> 5-Amino-6-(5'-phosphoribitylamino)uracil + NADP+  (cytosol)
   Genes: WP_021226252.1

100. Pyrimidine phosphatase, EC 3.1.3.-
   5-Amino-6-(5'-phosphoribitylamino)uracil + H2O -> 4-(1-D-Ribitylamino)-5-aminouracil + Phosphate  (cytosol)

101. GTP diphosphokinase, EC 2.7.6.5
   ATP + GTP -> AMP + Guanosine 3'-diphosphate 5'-triphosphate + H+  (cytosol)
   Genes: WP_021228809.1

102. Guanosine 3'-diphosphate 5'-triphosphate 3'-diphosphatase, EC 3.1.7.2
   Guanosine 3'-diphosphate 5'-triphosphate + H2O -> GTP + Diphosphate  (cytosol)

103. Hydroxymethylpyrimidine kinase (ATP), EC 2.7.1.49
   4-Amino-5-hydroxymethyl-2-methylpyrimidine + ATP -> 4-Amino-2-methyl-5-phosphomethylpyrimidine + ADP + H+  (cytosol)
   Genes: WP_021225567.1

104. Lipoyl(octanoyl) transferase
   H+ + Octanoyl-ACP (n-C8:0ACP) -> Acyl carrier protein + Octanoate (protein bound)  (cytosol)
   Genes: WP_021228755.1

105. Lipoate synthase
   [4Fe-4S] iron-sulfur cluster + 2 S-Adenosyl-L-methionine + H+ + NAD+ + Octanoate (protein bound) -> [2Fe-2S] iron-sulfur cluster + 2 5'-Deoxyadenosine + 2 Fe2+ + Lipoate (protein bound) + 2 L-Methionine + NADH  (cytosol)
   Genes: WP_052034111.1

106. Biotin synthase
   [2Fe-2S] iron-sulfur cluster + S-Adenosyl-L-methionine + Dethiobiotin -> [2Fe-1S] desulfurated iron-sulfur cluster + Biotin + 5'-Deoxyadenosine + H+ + L-Methionine  (cytosol)
   Genes: WP_021225825.1

107. SUF [2Fe-2S] regeneration
   [2Fe-1S] desulfurated iron-sulfur cluster + ATP + H2O + SufBCD scaffold complex + SufSE with bound sulfur -> ADP + 5 H+ + Phosphate + SufBCD with bound [2Fe-2S] cluster + SufSE sulfur acceptor complex  (cytosol)
   Genes: (WP_021226648.1 and WP_021226734.1 and WP_021226736.1 and WP_021226737.1 and WP_021226738.1) or (WP_021226648.1 and WP_021226736.1 and WP_021226737.1 and WP_021226738.1 and WP_021228572.1)

108. SUF [2Fe-2S] Synthesis II
   ATP + FADH2 + 2 Fe2+ + H2O + SufBCD with bound [2Fe-2S] cluster + 2 SufSE with bound sulfur -> ADP + FAD + 7 H+ + Phosphate + SufBCD with two bound [2Fe-2S] clusters + 2 SufSE sulfur acceptor complex  (cytosol)

109. SUF [4Fe-4S] Reduction
   FADH2 + 2 H+ + SufBCD with two bound [2Fe-2S] clusters -> FAD + SufBCD with bound [4Fe-4S] cluster  (cytosol)
   Genes: (WP_021226734.1 and WP_021226736.1 and WP_021226737.1) or (WP_021226736.1 and WP_021226737.1 and WP_021228572.1)

110. SUF [4Fe-4S] Transfer
   4 H+ + SufBCD with bound [4Fe-4S] cluster -> [4Fe-4S] iron-sulfur cluster + SufBCD scaffold complex  (cytosol)
   Genes: WP_021226734.1 and WP_021226736.1 and WP_021226737.1 and WP_021226740.1

111. SUF Cysteine desulfuration
   L-Cysteine + SufSE sulfur acceptor complex -> L-Alanine + SufSE with bound sulfur  (cytosol)
   Genes: WP_021226648.1 and WP_021226738.1

112. SUF [2Fe-2S] Transfer
   4 H+ + SufBCD with bound [2Fe-2S] cluster -> [2Fe-2S] iron-sulfur cluster + SufBCD scaffold complex  (cytosol)
   Genes: WP_021226734.1 and WP_021226736.1 and WP_021226737.1 and WP_021226740.1

113. 3-methyl-2-oxobutanoate hydroxymethyltransferase, EC 2.1.2.11
   3-Methyl-2-oxobutanoate + H2O + 5,10-Methylenetetrahydrofolate -> 2-Dehydropantoate + 5,6,7,8-Tetrahydrofolate  (cytosol)
   Genes: WP_021225357.1

114. 2-dehydropantoate 2-reductase, EC 1.1.1.169
   2-Dehydropantoate + H+ + NADPH -> NADP+ + (R)-Pantoate  (cytosol)
   Genes: WP_021224542.1

115. Pantothenate synthase, EC 6.3.2.1
   Beta-Alanine + ATP + (R)-Pantoate -> AMP + H+ + (R)-Pantothenate + Diphosphate  (cytosol)
   Genes: WP_021226713.1

116. Pantothenate kinase, EC 2.7.1.33
   ATP + (R)-Pantothenate -> D-4'-Phosphopantothenate + ADP + H+  (cytosol)
   Genes: WP_021225756.1

117. Phosphopantothenate-cysteine ligase, EC 6.3.2.5
   D-4'-Phosphopantothenate + CTP + L-Cysteine -> N-((R)-4-Phosphopantothenoyl)-L-cysteine + CMP + H+ + Diphosphate  (cytosol)
   Genes: WP_021228830.1

118. Phosphopantothenoylcysteine decarboxylase, EC 4.1.1.36
   N-((R)-4-Phosphopantothenoyl)-L-cysteine + H+ -> CO2 + Pantetheine 4'-phosphate  (cytosol)
   Genes: WP_021228830.1

119. Pantetheine-phosphate adenylyltransferase, EC 2.7.7.3
   ATP + H+ + Pantetheine 4'-phosphate -> Dephospho-CoA + Diphosphate  (cytosol)
   Genes: WP_021225438.1

120. Dephospho-CoA kinase, EC 2.7.1.24
   ATP + Dephospho-CoA -> ADP + CoA + H+  (cytosol)
   Genes: WP_021226719.1

121. NAD diphosphatase, EC 3.6.1.9
   H2O + NAD+ -> AMP + 2 H+ + NMN  (cytosol)
   Genes: WP_021226453.1 or WP_021226945.1

122. Nicotinamide-nucleotide adenylyltransferase, EC 2.7.7.18
   ATP + H+ + NMN -> NAD+ + Diphosphate  (cytosol)

123. NAD kinase, EC 2.7.1.23
   ATP + NAD+ -> ADP + H+ + NADP+  (cytosol)
   Genes: WP_021225237.1

124. NAD synthase (nh3), EC 6.3.1.5
   ATP + Deamino-NAD+ + Ammonium -> AMP + H+ + NAD+ + Diphosphate  (cytosol)
   Genes: WP_021227673.1

125. Ribosylnicotinamide kinase, EC 2.7.1.22
   ATP + N Ribosylnicotinamide C11H15N2O5 -> ADP + H+ + NMN  (cytosol)
   Genes: WP_021224694.1

126. Tyrosine lyase, EC 4.1.99.19
   S-Adenosyl-L-methionine + NADPH + L-Tyrosine -> P-Cresol + 5'-Deoxyadenosine + Dehydroglycine + H+ + L-Methionine + NADP+  (cytosol)
   Genes: WP_021228729.1

Genes: WP_021226568.1, WP_021228746.1, WP_021225314.1, WP_021226352.1, WP_021228255.1, WP_031299301.1, WP_021226607.1, WP_021226252.1, WP_021225939.1, WP_009824064.1, WP_021225767.1, WP_021227131.1, WP_021225825.1, WP_021228084.1, WP_021228752.1, WP_031298276.1, WP_021227594.1, WP_031298598.1, WP_021226250.1, WP_021226702.1, WP_084514925.1, WP_021224562.1, WP_021225531.1, WP_021225022.1, WP_021226428.1, WP_021225378.1, WP_021225560.1, WP_021225437.1, WP_031298543.1, WP_021225009.1, WP_021225264.1, WP_004212886.1, WP_021226487.1, WP_021227174.1, WP_021227579.1, WP_031297927.1, WP_021226719.1, WP_021224542.1, WP_021225280.1, WP_021225727.1, WP_021227333.1, WP_021228177.1, WP_021226305.1, WP_021224563.1, WP_021226248.1, WP_021228441.1, WP_021228809.1, WP_021227674.1, WP_031297965.1, WP_021226494.1, WP_008568724.1, WP_016744716.1, WP_021227263.1, WP_021228817.1, WP_021225530.1, WP_021226656.1, WP_021226572.1, WP_021226217.1, WP_021225567.1, WP_021225516.1, WP_021224294.1, WP_021228243.1, WP_021228755.1, WP_052034111.1, WP_021226708.1, WP_031297974.1, WP_031297378.1, WP_021225357.1, WP_021228089.1, WP_021224581.1, WP_021226453.1, WP_021226945.1, WP_021225237.1, WP_021227673.1, WP_021227114.1, WP_021228432.1, WP_021226713.1, WP_021226538.1, WP_021225756.1, WP_031297464.1, WP_021228830.1, WP_009823316.1, WP_031298410.1, WP_021225438.1, WP_021227112.1, WP_040603917.1, WP_021226249.1, WP_021226251.1, WP_021224694.1, WP_021226648.1, WP_021226734.1, WP_021226736.1, WP_021226737.1, WP_021226738.1, WP_021228572.1, WP_021226740.1, WP_021227334.1, WP_021228180.1, WP_021228819.1, WP_031298482.1, WP_021226266.1, WP_021228729.1, WP_021225278.1, WP_021226994.1, WP_021226714.1